# RNA degradation - Sulfolobus acidocaldarius SUSAZ
KEGG pathway sacs03018
Organism: Sulfolobus acidocaldarius SUSAZ (Prokaryotes > Archaea > Thermoproteota > Sulfolobus)
Genes are placed on KEGG's reference pathway by orthology. The organism may not use every step.
Class: Genetic Information Processing > Folding, sorting and degradation

## Genes
- SUSAZ_00875: RNA-binding protein [K07573]
- SUSAZ_02775: RNA-binding protein [K03679]
- SUSAZ_02765: exosome complex exonuclease [K12589]
- SUSAZ_02770: exosome complex exonuclease Rrp41 [K11600]
- eno (SUSAZ_06585): enolase [K01689; EC 4.2.1.11]
